Organism: Marchantia polymorpha
Source: MapMan bin assignment (MapMan store resource 538)

Genes assigned to this bin (1):
- mapoly0188s0015

MapMan bin: Coenzyme metabolism > iron-sulfur cluster assembly machinery > cytosolic CIA system > assembly phase > glutaredoxin maturation factor (GRXS17)
Identifier: 7.11.3.1.3
Parent bin: Coenzyme metabolism > iron-sulfur cluster assembly machinery > cytosolic CIA system > assembly phase
